LPS lipid A biosynthesis in Xanthomonas hortorum pv. vitians

Class: Bacterial outer membrane biogenesis. Proteins placed by automatic annotation (unreviewed entries).

Member: glucosamine-1-phosphate N-acetyltransferase (EC 2.3.1.157); UDP-N-acetylglucosamine diphosphorylase (EC 2.7.7.23). Genes: glmU_1 (CFBP498_14150, A0A6V7CKU3)
  alpha-D-glucosamine 1-phosphate + acetyl-CoA = N-acetyl-alpha-D-glucosamine 1-phosphate + CoA + H(+) [RHEA:13725]
  N-acetyl-alpha-D-glucosamine 1-phosphate + UTP + H(+) = UDP-N-acetyl-alpha-D-glucosamine + diphosphate [RHEA:13509]
Member: UDP-3-O-(3-hydroxymyristoyl)glucosamine N-acyltransferase (EC 2.3.1.191). Genes: lpxD_1 (CFBP498_23570, A0A6V7DGM5)
  a UDP-3-O-[(3R)-3-hydroxyacyl]-alpha-D-glucosamine + a (3R)-hydroxyacyl-[ACP] = a UDP-2-N,3-O-bis[(3R)-3-hydroxyacyl]-alpha-D-glucosamine + holo-[ACP] + H(+) [RHEA:53836]
Member: lipid-A-disaccharide synthase (EC 2.4.1.182). Genes: lpxB (CFBP498_23540, A0A6V7DGR4)
  a lipid X + a UDP-2-N,3-O-bis[(3R)-3-hydroxyacyl]-alpha-D-glucosamine = a lipid A disaccharide + UDP + H(+) [RHEA:67828]
